3-deoxy-D-manno-octulosonate biosynthesis in Aquipseudomonas campi

Class: Carbohydrate biosynthesis. Proteins placed by automatic annotation (unreviewed entries).

Sub-pathway: 3-deoxy-D-manno-octulosonate from D-ribulose 5-phosphate
Step 2 of 3: 3-deoxy-8-phosphooctulonate synthase (EC 2.5.1.55). Genes: kdsA (HNE05_03330, A0A6M8FNX3)
  D-arabinose 5-phosphate + phosphoenolpyruvate + H2O = 3-deoxy-alpha-D-manno-2-octulosonate-8-phosphate + phosphate [RHEA:14053]
